Pathway: Nucleotide excision repair - Yersinia ruckeri YRB
KEGG pathway yru03420
Organism: Yersinia ruckeri YRB (Prokaryotes > Bacteria > Enterobacteria > Yersinia)
Genes are placed on KEGG's reference pathway by orthology. The organism may not use every step.
Class: Genetic Information Processing > Replication and repair

[Genes]
  mfd (BD65_74): transcription-repair coupling factor [K03723; EC 5.6.2.4]
  uvrA (BD65_1572): excinuclease ABC subunit A [K03701]
  uvrB (BD65_3075): excinuclease ABC subunit B [K03702]
  uvrC (BD65_648): excinuclease ABC subunit C [K03703]
  uvrD (BD65_1749): DNA helicase II [K03657; EC 5.6.2.4]
  polA (BD65_1956): DNA polymerase I [K02335; EC 2.7.7.7]
  BD65_1936: NAD-dependent DNA ligase adenylation domain protein [K01972; EC 6.5.1.2]
  ligA (BD65_942): DNA ligase, NAD-dependent [K01972; EC 6.5.1.2]
